Glutamine biosynthesis in Sellimonas intestinalis VE303-03

Genome GCF_023008365.1 (Clostridia); 6 of 6 orthologous groups present.

- GdhA, Glutamate dehydrogenase (COG0334; EC 1.4.1.2;EC 1.4.1.4): K5I26_RS04590 (WP_024733760.1, 420 aa), K5I26_RS13815 (WP_024732190.1, 444 aa)
- GlnA, Glutamine synthetase (COG0174; EC 6.3.1.2): K5I26_RS15095 (WP_024731959.1, 429 aa)
- GltB1, Glutamate synthase domain 1 (COG0067; EC 1.4.1.13): K5I26_RS15105 (WP_024731957.1, 1510 aa)
- GltB2, Glutamate synthase domain 2 (COG0069; EC 1.4.1.13): K5I26_RS15105 (WP_024731957.1, 1510 aa)
- GltB3, Glutamate synthase domain 3 (COG0070; EC 1.4.1.13): K5I26_RS15105 (WP_024731957.1, 1510 aa)
- GltD, NADPH-dependent glutamate synthase small chain (COG0493; EC 1.4.1.13): K5I26_RS00100 (WP_024731899.1, 610 aa), K5I26_RS12350 (WP_024732449.1, 461 aa), K5I26_RS15100 (WP_024731958.1, 493 aa)
